One subsystem of EMBL GEMs Pseudomonas jinjuensis JCM 21621, a genome-scale metabolic model of Pseudomonas jinjuensis JCM 21621: 136 reactions and 143 genes.
The model file names no subsystems; reactions are grouped by the subsystem or pathway that their identifiers have in BiGG, VMH, KEGG or MetaCyc, so a group may be only a fragment of its pathway.

- 4-amino-4-deoxychorismate => 4-Aminobenzoate + H+ + Pyruvate in the cytosol. 4-aminobenzoate synthase (EC 4.1.3.38), encoded by WP_084315354.1 or WP_084315355.1.
- Glyceraldehyde 3-phosphate + H+ + Pyruvate => CO2 + 1-deoxy-D-xylulose 5-phosphate in the cytosol. 1-deoxy-D-xylulose 5-phosphate synthase (EC 2.2.1.7), encoded by WP_084313305.1.
- 1-deoxy-D-xylulose 5-phosphate + H+ + NADPH => 2-C-methyl-D-erythritol 4-phosphate + NADP+ in the cytosol. 1-deoxy-D-xylulose reductoisomerase (EC 1.1.1.267), encoded by WP_084310034.1.
- 2-C-methyl-D-erythritol 4-phosphate + CTP + H+ => 4-(cytidine 5'-diphospho)-2-C-methyl-D-erythritol + Diphosphate in the cytosol. 2-C-methyl-D-erythritol 4-phosphate cytidylyltransferase (EC 2.7.7.60), encoded by WP_084310051.1.
- 4-(cytidine 5'-diphospho)-2-C-methyl-D-erythritol + ATP => 2-phospho-4-(cytidine 5'-diphospho)-2-C-methyl-D-erythritol + ADP + H+ in the cytosol. 4-(cytidine 5'-diphospho)-2-C-methyl-D-erythritol kinase (EC 2.7.1.148), encoded by WP_084314616.1.
- 2-phospho-4-(cytidine 5'-diphospho)-2-C-methyl-D-erythritol => 2-C-methyl-D-erythritol 2,4-cyclodiphosphate + CMP in the cytosol. 2-C-methyl-D-erythritol 2,4-cyclodiphosphate synthase (EC 4.6.1.12), encoded by WP_084310057.1.
- 1-deoxy-D-xylulose 5-phosphate + NAD+ + O-Phospho-4-hydroxy-L-threonine => CO2 + H+ + 2 H2O + NADH + Pyridoxine 5'-phosphate + Phosphate in the cytosol. Pyridoxine 5'-phosphate synthase, encoded by WP_084314789.1 and WP_084314969.1.
- O2 + Pyridoxine 5'-phosphate => Hydrogen peroxide + Pyridoxal 5'-phosphate in the cytosol. Pyridoxine 5'-phosphate oxidase (EC 1.4.3.5), encoded by WP_084313732.1 or WP_084313997.1.
- D-Alanine + Pyridoxal 5'-phosphate => Pyridoxamine 5'-phosphate + Pyruvate in the cytosol. D-alanine transaminase, encoded by WP_084309946.1.
- H2O + Pyridoxamine 5'-phosphate => Phosphate + Pyridoxamine in the cytosol. Hypothetical enyme (EC 3.1.3.74), encoded by WP_084315277.1.
- ATP + Pyridoxamine => ADP + H+ + Pyridoxamine 5'-phosphate in the cytosol. Pyridoxamine kinase (EC 2.7.1.35), no gene assigned.
- H2O + O2 + Pyridoxamine 5'-phosphate => Hydrogen peroxide + Ammonium + Pyridoxal 5'-phosphate in the cytosol. Pyridoxamine 5'-phosphate oxidase (EC 1.4.3.5), encoded by WP_084313997.1.
- L-Alanine + Pyridoxal 5'-phosphate => Pyridoxamine 5'-phosphate + Pyruvate in the cytosol. Alanine transaminase, encoded by WP_084309946.1.
- H2O + Pyridoxal 5'-phosphate => Phosphate + Pyridoxal in the cytosol. Pyridoxal 5-phosphate phosphatase (EC 3.1.3.74), encoded by WP_084312004.1 or WP_084315277.1.
- ATP + Pyridoxal => ADP + H+ + Pyridoxal 5'-phosphate in the cytosol. Pyridoxal kinase (EC 2.7.1.35), no gene assigned.
- H2O + Pyridoxine 5'-phosphate => Phosphate + Pyridoxine in the cytosol. Pyridoxine 5-phosphate phosphatase (EC 3.1.3.74), encoded by WP_084312004.1 or WP_084315277.1.
- ATP + L-Cysteine + 1-deoxy-D-xylulose 5-phosphate + L-Tyrosine => 4-Methyl-5-(2-phosphoethyl)-thiazole + L-Alanine + AMP + CO2 + H+ + H2O + Diphosphate + 4-Hydroxy-benzyl alcohol in the cytosol. Thiazole phosphate synthesis, encoded by WP_084313571.1 or WP_084314260.1.
- 2-Methyl-4-amino-5-hydroxymethylpyrimidine diphosphate + 4-Methyl-5-(2-phosphoethyl)-thiazole + H+ => Diphosphate + Thiamin monophosphate in the cytosol. Thiamine-phosphate diphosphorylase (EC 2.5.1.3), encoded by WP_084314217.1.
- ATP + Thiamin monophosphate => ADP + Thiamine diphosphate in the cytosol. Thiamine-phosphate kinase (EC 2.7.4.16), encoded by WP_084311757.1 or WP_084314260.1.
- H2O + Thiamine diphosphate => H+ + Phosphate + Thiamin monophosphate in the cytosol. Thiamin pyrophosphatase (EC 3.6.1.15), encoded by WP_084311111.1.
- 2-Demethylmenaquinol 8 + S-Adenosyl-L-methionine => S-Adenosyl-L-homocysteine + H+ + Menaquinol 8 in the cytosol. S-adenosylmethione:2-demthylmenaquinole methyltransferase (menaquinone 8) (EC 2.1.1.163), encoded by WP_084312895.1 or WP_084313438.1.
- 5-amino-1-(5-phospho-D-ribosyl)imidazole + H2O + NAD+ => 4-Amino-2-methyl-5-phosphomethylpyrimidine + 2 Formate + 3 H+ + NADH in the cytosol. 4-amino-2-methyl-5-phosphomethylpyrimidine synthetase, encoded by WP_084313974.1.
- 4-Amino-2-methyl-5-phosphomethylpyrimidine + ATP => 2-Methyl-4-amino-5-hydroxymethylpyrimidine diphosphate + ADP in the cytosol. Phosphomethylpyrimidine kinase (EC 2.7.4.7), encoded by WP_084314216.1 or WP_084314217.1.
- 2-Methyl-4-amino-5-hydroxymethylpyrimidine diphosphate + H2O => 4-Amino-2-methyl-5-phosphomethylpyrimidine + H+ + Phosphate in the cytosol. 2-Methyl-4-amino-5-hydroxymethylpyrimidine diphosphatase, encoded by WP_084311111.1.
- 5-Amino-6-(5'-phosphoribosylamino)uracil + H+ + NADPH => 5-Amino-6-(5'-phosphoribitylamino)uracil + NADP+ in the cytosol. 5-amino-6-(5-phosphoribosylamino)uracil reductase (EC 1.1.1.193), encoded by WP_084314265.1.
- 5-Amino-6-(5'-phosphoribitylamino)uracil + H2O => 4-(1-D-Ribitylamino)-5-aminouracil + Phosphate in the cytosol. Pyrimidine phosphatase (EC 3.1.3.-), encoded by WP_084309592.1.
- 4-(1-D-Ribitylamino)-5-aminouracil + 3,4-dihydroxy-2-butanone 4-phosphate => 6,7-Dimethyl-8-(1-D-ribityl)lumazine + 2 H2O + Phosphate in the cytosol. Riboflavin synthase (EC 2.5.1.78), encoded by WP_084314262.1.
- 2 6,7-Dimethyl-8-(1-D-ribityl)lumazine => 4-(1-D-Ribitylamino)-5-aminouracil + Riboflavin in the cytosol. Riboflavin synthase (EC 2.5.1.9), encoded by WP_084314264.1.
- H+ + NADH + Riboflavin => NAD+ + Reduced riboflavin in the cytosol. Flavin reductase (NAD) (EC 1.5.1.41), encoded by WP_084311682.1 or WP_084313852.1.
- ATP + Riboflavin => ADP + FMN + H+ in the cytosol. Riboflavin kinase (EC 2.7.1.26), encoded by WP_084313548.1.
- ATP + FMN + H+ => FAD + Diphosphate in the cytosol. FMN adenylyltransferase (EC 2.7.7.2), encoded by WP_084313548.1.
- FMN + H+ + NADH => Reduced FMN + NAD+ in the cytosol. FMN reductase (EC 1.5.1.42), encoded by WP_084310688.1 or WP_084311839.1 or WP_084313852.1 or WP_084314079.1.
- FMN + H+ + NADPH => Reduced FMN + NADP+ in the cytosol. FMN reductase (EC 1.5.1.39), encoded by WP_084310688.1 or WP_084311839.1 or WP_084313852.1.
- L-Aspartate + H+ => Beta-Alanine + CO2 in the cytosol. Aspartate 1-decarboxylase (EC 4.1.1.15), encoded by WP_084312665.1.
- Beta-Alanine + ATP + (R)-Pantoate => AMP + H+ + (R)-Pantothenate + Diphosphate in the cytosol. Pantothenate synthase (EC 6.3.2.1), encoded by WP_084312667.1.
- ATP + (R)-Pantothenate => D-4'-Phosphopantothenate + ADP + H+ in the cytosol. Pantothenate kinase (EC 2.7.1.33), encoded by WP_084313404.1.
- L-Aspartate + O2 => H+ + Hydrogen peroxide + Iminoaspartate in the cytosol. L-aspartate oxidase (EC 1.4.3.16), encoded by WP_084314777.1.
- Dihydroxyacetone phosphate + Iminoaspartate => 2 H2O + Phosphate + Quinolinate in the cytosol. Quinolinate synthase (EC 2.5.1.72), encoded by WP_084309885.1.
- 2 H+ + 5-Phospho-alpha-D-ribose 1-diphosphate + Quinolinate => CO2 + Nicotinate D-ribonucleotide + Diphosphate in the cytosol. Nicotinate-nucleotide diphosphorylase (carboxylating) (EC 2.4.2.19), encoded by WP_084313624.1.
- L-Cysteine + Dethiobiotin => L-Alanine + Biotin + 2 H+ in the cytosol. Biotin synthase (ala-L producing), encoded by WP_084312808.1.
- Dethiobiotin + 2 Sulfur <=> Biotin + Hydrogen sulfide in the cytosol. Biotin synthase (EC 2.8.1.6), no gene assigned.
- S-Adenosyl-L-methionine + Dethiobiotin + Sulfur => Biotin + 5'-Deoxyadenosine + H+ + L-Methionine in the cytosol. Biotin synthase (EC 2.8.1.6), encoded by WP_084312808.1.
- 5'-Deoxyadenosine + H2O => 5'-deoxyribose + Adenine in the cytosol. 5'-deoxyadenosine nuclosidase, no gene assigned.
- Chorismate => 4-Hydroxybenzoate + Pyruvate in the cytosol. Chorismate pyruvate lyase (EC 4.1.3.40), encoded by WP_084314819.1.
- 4-Hydroxybenzoate + All-trans-Octaprenyl diphosphate => 3-Octaprenyl-4-hydroxybenzoate + Diphosphate in the cytosol. Hydroxybenzoate octaprenyltransferase (EC 2.5.1.39), encoded by WP_084314818.1.
- 3-Octaprenyl-4-hydroxybenzoate + H+ => 2-Octaprenylphenol + CO2 in the cytosol. Octaprenyl-hydroxybenzoate decarboxylase (EC 4.1.1.98), encoded by WP_084313851.1.
- 2-Octaprenylphenol + 0.5 O2 => 2-Octaprenyl-6-hydroxyphenol in the cytosol. 2-Octaprenylphenol hydroxylase, encoded by WP_084312898.1.
- GTP + H2O => Cyclic pyranopterin monophosphate + Diphosphate in the cytosol. Cyclic pyranopterin monophosphate synthase (EC 4.1.99.18), encoded by WP_084309545.1 and WP_084315309.1.
- Cyclic pyranopterin monophosphate + Cu2+ + 2 MoaD Protein with thiocarboxylate => 5 H+ + 2 MoaD Protein with carboxylate + Molybdopterin in the cytosol. Molybdopterin synthase, encoded by WP_084309546.1 and WP_084309547.1.
- ATP + H+ + MoaD Protein with carboxylate => MoaD Protein with bound AMP + Diphosphate in the cytosol. Molybdopterin synthase sulfurylase, encoded by WP_084314610.1.
- IscS with bound sulfur + MoaD Protein with bound AMP + NADH => AMP + IscS sulfur acceptor protein + MoaD Protein with thiocarboxylate + NAD+ in the cytosol. MoaD sulfuration (nadh, assumed), encoded by WP_084309546.1 and WP_084315065.1.
- L-Cysteine + IscS sulfur acceptor protein => L-Alanine + IscS with bound sulfur in the cytosol. ISC Cysteine desulfuration, encoded by WP_084315065.1.
- [2Fe-1S] desulfurated iron-sulfur cluster + IscS with bound sulfur + IscU scaffold protein => 4 H+ + IscS sulfur acceptor protein + IscU with bound [2Fe-2S] cluster in the cytosol. ISC [2Fe-2S] regeneration, encoded by WP_084315065.1 and WP_084315066.1.
- FADH2 + 2 Fe2+ + 2 IscS with bound sulfur + IscU with bound [2Fe-2S] cluster => FAD + 6 H+ + 2 IscS sulfur acceptor protein + IscU with two bound [2Fe-2S] clusters in the cytosol. ISC [2Fe-2S] Synthesis II, encoded by WP_084314878.1 and WP_084315065.1 and WP_084315066.1.
- FADH2 + 2 H+ + IscU with two bound [2Fe-2S] clusters => FAD + IscU with bound [4Fe-4S] cluster in the cytosol. ISC [4Fe-4S] Reduction, encoded by WP_084315066.1.
- 4 H+ + IscU with bound [4Fe-4S] cluster => [4Fe-4S] iron-sulfur cluster + IscU scaffold protein in the cytosol. ISC [4Fe-4S] Transfer, encoded by WP_084315066.1 and WP_084315067.1.
- 2 [4Fe-4S] iron-sulfur cluster + 2 H+ + Hydrogen peroxide => 2 [3Fe-4S] damaged iron-sulfur cluster + 2 Fe3+ + 2 H2O in the cytosol. Iron-sulfur cluster damage (peroxide, spontaneous), spontaneous (no gene).
- [3Fe-4S] damaged iron-sulfur cluster + Fe2+ => [4Fe-4S] iron-sulfur cluster in the cytosol. Iron-sulfur cluster repair, encoded by WP_084313501.1.
- [4Fe-4S] iron-sulfur cluster + 2 S-Adenosyl-L-methionine + H+ + NAD+ + Octanoate (protein bound) => [2Fe-2S] iron-sulfur cluster + 2 5'-Deoxyadenosine + 2 Fe2+ + Lipoate (protein bound) + 2 L-Methionine + NADH in the cytosol. Lipoate synthase, encoded by WP_084314236.1.
- [2Fe-2S] iron-sulfur cluster + S-Adenosyl-L-methionine + Dethiobiotin => [2Fe-1S] desulfurated iron-sulfur cluster + Biotin + 5'-Deoxyadenosine + H+ + L-Methionine in the cytosol. Biotin synthase, encoded by WP_084312808.1.
- Fe2+ + Protoporphyrin => 2 H+ + Protoheme in the cytosol. Ferrochelatase (EC 4.99.1.1), encoded by WP_084314604.1.
- Farnesyl diphosphate + H2O + Protoheme => Heme O + Diphosphate in the cytosol. Heme O synthase (EC 2.5.1.-), encoded by WP_084311446.1.
- Fe2+ + Sirohydrochlorin => 3 H+ + Siroheme in the cytosol. Sirohydrochlorin ferrochelatase (EC 4.99.1.4), encoded by WP_084311135.1 or WP_084312793.1.
- FADH2 + 2 Fe3+ => FAD + 2 Fe2+ + 2 H+ in the cytosol. Fe(III) reduction, encoded by WP_084313852.1.
- 4 H+ + IscU with bound [2Fe-2S] cluster => [2Fe-2S] iron-sulfur cluster + IscU scaffold protein in the cytosol. ISC [2Fe-2S] Transfer, encoded by WP_084315066.1 and WP_084315067.1.
- ATP + H+ + Molybdopterin => Adenylated molybdopterin + Diphosphate in the cytosol. Molybdopterin adenylyltransferase (EC 2.7.7.75), encoded by WP_084309550.1.
- Molybdenum cofactor + Adenylated molybdopterin => AMP + Bis-molybdenum cofactor + Cu2+ in the cytosol. Bis-molybdenum cofactor synthase, encoded by WP_084309551.1 or WP_084309995.1.
- Bis-molybdenum cofactor + GTP + H+ => Bis-molybdopterin mono-guanine dinucleotide + Diphosphate in the cytosol. Bis-molybdopterin guanine dinucleotide synthase (single GDP), encoded by WP_084309993.1 or WP_084312993.1.
- Bis-molybdopterin mono-guanine dinucleotide + GTP + H+ => Bis-molybdopterin guanine dinucleotide + Diphosphate in the cytosol. Bis-molybdopterin guanine dinucleotide synthase, encoded by WP_084309993.1 or WP_084312993.1.
- 2 H+ + Molybdate + Adenylated molybdopterin => AMP + Cu2+ + H2O + Molybdenum cofactor in the cytosol. Molybdenum cofactor synthase, encoded by WP_084309551.1 or WP_084309995.1.
- D-Ribulose 5-phosphate => 3,4-dihydroxy-2-butanone 4-phosphate + Formate + H+ in the cytosol. 3,4-Dihydroxy-2-butanone-4-phosphate synthase (EC 4.1.99.12), encoded by WP_084311925.1 or WP_084314263.1.
- ATP + Dihydropteroate + L-Glutamate => ADP + 7,8-Dihydrofolate + H+ + Phosphate in the cytosol. Dihydrofolate synthase (EC 6.3.2.17), encoded by WP_084311386.1.
- 7,8-Dihydrofolate + H+ + NADPH <=> NADP+ + 5,6,7,8-Tetrahydrofolate in the cytosol. Dihydrofolate reductase (EC 1.5.1.3), encoded by WP_084309670.1 or WP_090416113.1.
- H+ + 1-hydroxy-2-methyl-2-(E)-butenyl 4-diphosphate + NADH => Dimethylallyl diphosphate + H2O + NAD+ in the cytosol. 1-hydroxy-2-methyl-2-(E)-butenyl 4-diphosphate reductase (dmpp) (EC 1.17.1.2), encoded by WP_084313058.1.
- Dimethylallyl diphosphate + Isopentenyl diphosphate => Geranyl diphosphate + Diphosphate in the cytosol. Dimethylallyltranstransferase (EC 2.5.1.1), encoded by WP_084313301.1.
- Geranyl diphosphate + Isopentenyl diphosphate => Farnesyl diphosphate + Diphosphate in the cytosol. Geranyltranstransferase (EC 2.5.1.10), encoded by WP_084313301.1.
- Farnesyl diphosphate + 5 Isopentenyl diphosphate => All-trans-Octaprenyl diphosphate + 5 Diphosphate in the cytosol. Octaprenyl pyrophosphate synthase (EC 2.5.1.90), encoded by WP_084313536.1.
- 1,4-Dihydroxy-2-naphthoate + All-trans-Octaprenyl diphosphate => 2-Demethylmenaquinone 8 + CO2 + H+ + Diphosphate in the cytosol. 1,4-dihydroxy-2-naphthoate octaprenyltransferase, no gene assigned.
- 2-Demethylmenaquinone 8 + S-Adenosyl-L-methionine => S-Adenosyl-L-homocysteine + H+ + Menaquinone 8 in the cytosol. S-adenosylmethione:2-demethylmenaquinone methyltransferase, encoded by WP_084310433.1 or WP_084312895.1.
- Farnesyl diphosphate + 8 Isopentenyl diphosphate => 8 Diphosphate + Undecaprenyl diphosphate in the cytosol. Undecaprenyl diphosphate synthase (EC 2.5.1, 2.5.1.31, 2.5.1.), encoded by WP_084310032.1.
- Isopentenyl diphosphate <=> Dimethylallyl diphosphate in the cytosol. Isopentenyl-diphosphate D-isomerase (EC 5.3.3.2), encoded by WP_084314037.1.
- D-Erythrose 4-phosphate + H2O + NAD+ <=> 4-Phospho-D-erythronate + 2 H+ + NADH in the cytosol. Erythrose 4-phosphate dehydrogenase (EC 1.2.1.72), encoded by WP_084314510.1 or WP_084315396.1.
- 4-Phospho-D-erythronate + NAD+ <=> H+ + NADH + 2-Oxo-3-hydroxy-4-phosphobutanoate in the cytosol. Erythronate 4-phosphate (4per) dehydrogenase (EC 1.1.1.290), encoded by WP_084311773.1.
- L-Glutamate + 2-Oxo-3-hydroxy-4-phosphobutanoate <=> 2-Oxoglutarate + O-Phospho-4-hydroxy-L-threonine in the cytosol. O-Phospho-4-hydroxy-L-threonine:2-oxoglutarate aminotransferase (EC 2.6.1.52), encoded by WP_084313033.1.
- H2O + O-Phospho-4-hydroxy-L-threonine => 4-Hydroxy-L-threonine + Phosphate in the cytosol. 4-Hydroxy-L-threonine synthase (EC 4.2.3.1), encoded by WP_084315117.1.
- 4-Hydroxy-L-threonine + ATP => ADP + H+ + O-Phospho-4-hydroxy-L-threonine in the cytosol. 4-Hydroxy-L-threonine kinase (EC 2.7.1), no gene assigned.
- FAD + H+ + NADH => FADH2 + NAD+ in the cytosol. FAD reductase (EC 1.5.1.45), encoded by WP_084309734.1 or WP_084313852.1.
- ATP + L-Cysteine + L-Glutamate => ADP + Gamma-L-Glutamyl-L-cysteine + H+ + Phosphate in the cytosol. Gamma-glutamylcysteine synthetase (EC 6.3.2.2), encoded by WP_084311671.1.
- ATP + Gamma-L-Glutamyl-L-cysteine + Glycine => ADP + Reduced glutathione + H+ + Phosphate in the cytosol. Glutathione synthetase (EC 6.3.2.3), encoded by WP_084312947.1.
- Formaldehyde + Reduced glutathione <=> Hydroxymethylglutathione in the cytosol. Formaldehyde glutathione ligase (spontaneous) (EC 4.4.1.22), spontaneous (no gene).
- Hydroxymethylglutathione + NAD+ <=> S-Formylglutathione + H+ + NADH in the cytosol. Formaldehyde dehydrogenase (EC 1.1.1, 1.1.1.284), encoded by WP_084310055.1.
- S-Formylglutathione + H2O => Formate + Reduced glutathione + H+ in the cytosol. S-Formylglutathione hydralase (EC 3.1.2.12), encoded by WP_084310056.1.
- Oxidized glutathione + H+ + NADPH <=> 2 Reduced glutathione + NADP+ in the cytosol. Glutathione oxidoreductase (EC 1.8.1.7), encoded by WP_084311778.1.
- Reduced glutathione + H2O => Cys-Gly + L-Glutamate in the periplasm. Glutathione hydralase (periplasmic) (EC 3.4.19, 3.4.19.13), encoded by WP_084313011.1.
- GTP + H2O => 2-Amino-4-hydroxy-6-(erythro-1,2,3-trihydroxypropyl)dihydropteridine triphosphate + Formate + H+ in the cytosol. GTP cyclohydrolase I (EC 3.5.4.16), encoded by WP_084309669.1 or WP_084310477.1.
- 2-Amino-4-hydroxy-6-(erythro-1,2,3-trihydroxypropyl)dihydropteridine triphosphate + H2O => Dihydroneopterin monophosphate + H+ + Diphosphate in the cytosol. Dihydroneopterin triphosphate pyrophosphatase (EC 3.6.1.67), encoded by WP_084309447.1 or WP_084310250.1 or WP_084311643.1 or WP_084311683.1 or WP_084313772.1.
- Dihydroneopterin monophosphate + H2O => Dihydroneopterin + Phosphate in the cytosol. Dihydroneopterin monophosphate dephosphorylase (EC 3.6.1.-), encoded by WP_084310250.1 or WP_084311643.1 or WP_084311683.1 or WP_084311923.1 or WP_084313772.1.
- ATP + GTP => AMP + Guanosine 3'-diphosphate 5'-triphosphate + H+ in the cytosol. GTP diphosphokinase (EC 2.7.6.5), encoded by WP_084309846.1.
- Guanosine 3'-diphosphate 5'-triphosphate + H2O => H+ + Phosphate + Guanosine 3',5'-bis(diphosphate) in the cytosol. Guanosine-5'-triphosphate,3'-diphosphate diphosphatase (EC 3.6.1.40), encoded by WP_084313848.1.
- H2O + Guanosine 3',5'-bis(diphosphate) => GDP + Diphosphate in the cytosol. Guanosine-3',5'-bis(diphosphate) 3'-diphosphatase (EC 3.1.7.2), encoded by WP_084314830.1.
- 4-Amino-5-hydroxymethyl-2-methylpyrimidine + ATP => 4-Amino-2-methyl-5-phosphomethylpyrimidine + ADP + H+ in the cytosol. Hydroxymethylpyrimidine kinase (ATP) (EC 2.7.1.49), encoded by WP_084309663.1 or WP_084314216.1 or WP_084314217.1.
- Chorismate <=> Isochorismate in the cytosol. Isochorismate synthase (EC 5.4.4.2), no gene assigned.
- H2O + Isochorismate => 2,3-Dihydro-2,3-dihydroxybenzoate + Pyruvate in the cytosol. Isochorismatase (EC 3.3.2.1), no gene assigned.
- 2,3-Dihydro-2,3-dihydroxybenzoate + NAD+ <=> 2,3-Dihydroxybenzoate + H+ + NADH in the cytosol. 2,3-dihydro-2,3-dihydroxybenzoate dehydrogenase (EC 1.3.1.28), encoded by WP_084310535.1 or WP_084311881.1 or WP_084315164.1.
- 2,3-Dihydroxybenzoate + ATP + H+ => (2,3-Dihydroxybenzoyl)adenylate + Diphosphate in the cytosol. 2,3-dihydroxybenzoate adenylate synthase (EC 2.7.7.58), encoded by WP_084314103.1.
- 3 (2,3-Dihydroxybenzoyl)adenylate + 3 L-seryl-AMP => 6 AMP + Enterochelin + 9 H+ in the cytosol. Enterochelin synthase, encoded by WP_084310793.1.
- 3 (2,3-Dihydroxybenzoyl)adenylate + 3 L-seryl-AMP => 6 AMP + Enterochelin + 6 H+ in the cytosol. Enterochelin synthase, encoded by WP_084310793.1.
- H+ + 1-hydroxy-2-methyl-2-(E)-butenyl 4-diphosphate + NADH => H2O + Isopentenyl diphosphate + NAD+ in the cytosol. 1-hydroxy-2-methyl-2-(E)-butenyl 4-diphosphate reductase (ipdp) (EC 1.17.1.2), encoded by WP_084313058.1 or WP_084313555.1.
- H+ + Octanoyl-ACP (n-C8:0ACP) => Acyl carrier protein + Octanoate (protein bound) in the cytosol. Lipoyl(octanoyl) transferase, encoded by WP_084314237.1.
- 3-Methyl-2-oxobutanoate + H2O + 5,10-Methylenetetrahydrofolate => 2-Dehydropantoate + 5,6,7,8-Tetrahydrofolate in the cytosol. 3-methyl-2-oxobutanoate hydroxymethyltransferase (EC 2.1.2.11), encoded by WP_084312669.1.
- 2-Dehydropantoate + H+ + NADPH => NADP+ + (R)-Pantoate in the cytosol. 2-dehydropantoate 2-reductase (EC 1.1.1.169), encoded by WP_084309449.1 or WP_084310649.1.
- H2O + NAD+ => AMP + 2 H+ + NMN in the cytosol. NAD diphosphatase (EC 3.6.1.9), encoded by WP_084310326.1 or WP_084310390.1.
- H2O + NMN => H+ + Nicotinamide + Alpha-D-Ribose 5-phosphate in the cytosol. NMN nucleosidase (EC 3.2.2.14), no gene assigned.
- H2O + Nicotinamide => Nicotinate + Ammonium in the cytosol. Nicotinamidase (EC 3.5.1.19), encoded by WP_084311834.1 or WP_084311915.1 or WP_084315458.1.
- ATP + H2O + Nicotinate + 5-Phospho-alpha-D-ribose 1-diphosphate => ADP + Nicotinate D-ribonucleotide + Phosphate + Diphosphate in the cytosol. Nicotinic acid mononucleotide pyrophosphorylase (EC 6.3.4.21), encoded by WP_084309471.1.
- ATP + NAD+ => ADP + H+ + NADP+ in the cytosol. NAD kinase (EC 2.7.1.23), encoded by WP_084309954.1.
- H2O + NAD+ => ADPribose + H+ + Nicotinamide in the cytosol. NAD nucleosidase (EC 3.5.1.-), no gene assigned.
- H2O + NMN => Phosphate + N Ribosylnicotinamide C11H15N2O5 in the extracellular space. Nmn hydrolysis (EC 3.1.3.5), encoded by WP_084311047.1.
- O-Succinylbenzoyl-CoA => CoA + 1,4-Dihydroxy-2-naphthoate in the cytosol. Naphthoate synthase (EC 4.1.3.36), encoded by WP_084309750.1 or WP_084309849.1 or WP_084311910.1.
- N-((R)-4-Phosphopantothenoyl)-L-cysteine + H+ => CO2 + Pantetheine 4'-phosphate in the cytosol. Phosphopantothenoylcysteine decarboxylase (EC 4.1.1.36), encoded by WP_084314843.1.
- ATP + H+ + Pantetheine 4'-phosphate => Dephospho-CoA + Diphosphate in the cytosol. Pantetheine-phosphate adenylyltransferase (EC 2.7.7.3), encoded by WP_084313015.1.
- ATP + Dephospho-CoA => ADP + CoA + H+ in the cytosol. Dephospho-CoA kinase (EC 2.7.1.24), encoded by WP_084313611.1.
- ATP + N Ribosylnicotinamide C11H15N2O5 => ADP + H+ + NMN in the cytosol. Ribosylnicotinamide kinase (EC 2.7.1.22), encoded by WP_084311277.1.
- ATP + H+ + L-Serine <=> Diphosphate + L-seryl-AMP in the cytosol. (L-seryl)adenylate synthase, encoded by WP_084311280.1.
- Coproporphyrinogen III + 2 H+ + O2 => 2 CO2 + 2 H2O + Protoporphyrinogen IX in the cytosol. Coproporphyrinogen oxidase (O2 required) (EC 1.3.3.3), encoded by WP_084314674.1.
- 1.5 O2 + Protoporphyrinogen IX => 3 H2O + Protoporphyrin in the cytosol. Protoporphyrinogen oxidase (aerobic) (EC 1.3.3.4), encoded by WP_084314606.1 or WP_084314611.1 or WP_084314903.1.
- 2 S-Adenosyl-L-methionine + Coproporphyrinogen III => 2 CO2 + 2 5'-Deoxyadenosine + 2 L-Methionine + Protoporphyrinogen IX in the cytosol. Oxygen Independent coproporphyrinogen-III oxidase (EC 1.3.99.22), encoded by WP_084310256.1 or WP_084311006.1 or WP_084312989.1.
- L-Glutamate 1-semialdehyde <=> 5-Amino-4-oxopentanoate in the cytosol. Glutamate-1-semialdehyde aminotransferase (EC 5.4.3.8), encoded by WP_084311999.1 or WP_084314218.1.
- 2 5-Amino-4-oxopentanoate => H+ + 2 H2O + Porphobilinogen in the cytosol. Porphobilinogen synthase (EC 4.2.1.24), encoded by WP_084313846.1.
- H2O + 4 Porphobilinogen => Hydroxymethylbilane + 4 Ammonium in the cytosol. Hydroxymethylbilane synthase (EC 4.3.1.8), encoded by WP_084313829.1.
- Hydroxymethylbilane => H2O + Uroporphyrinogen III in the cytosol. Uroporphyrinogen-III synthase (EC 4.2.1.75), encoded by WP_084313830.1.
- 2 S-Adenosyl-L-methionine + Uroporphyrinogen III => 2 S-Adenosyl-L-homocysteine + Dihydrosirohydrochlorin + H+ in the cytosol. Uroporphyrinogen methyltransferase (EC 2.1.1.107), encoded by WP_084310427.1 or WP_084311135.1 or WP_084312793.1 or WP_084313831.1.
- Dihydrosirohydrochlorin + NAD+ => H+ + NADH + Sirohydrochlorin in the cytosol. Sirohydrochlorin dehydrogenase (NAD) (EC 1.3.1.76), encoded by WP_084311135.1 or WP_084312793.1.
- 4 H+ + Uroporphyrinogen III => 4 CO2 + Coproporphyrinogen III in the cytosol. Uroporphyrinogen decarboxylase (uroporphyrinogen III) (EC 4.1.1.37), encoded by WP_084314527.1.
- L-Glutamyl-tRNA(Glu) + H+ + NADPH => L-Glutamate 1-semialdehyde + NADP+ + TRNA (Glu) in the cytosol. Glutamyl-tRNA reductase (EC 1.2.1.70), encoded by WP_084314613.1.
- ATP + L-Glutamate + TRNA (Glu) => AMP + L-Glutamyl-tRNA(Glu) + Diphosphate in the cytosol. Glutamyl-tRNA synthetase (EC 6.1.1.24), encoded by WP_084311404.1 or WP_084312678.1.

Genes: WP_084311111.1, WP_084315117.1, WP_084315354.1, WP_084315355.1, WP_084309946.1, WP_084312895.1, WP_084313438.1, WP_084310433.1, WP_084313974.1, WP_084314265.1, WP_084312665.1, WP_084314777.1, WP_084309551.1, WP_084309995.1, WP_084309993.1, WP_084312993.1, WP_084312808.1, WP_084314616.1, WP_084314819.1, WP_084309545.1, WP_084315309.1, WP_084314674.1, WP_084310256.1, WP_084311006.1, WP_084312989.1, WP_084311925.1, WP_084314263.1, WP_084310535.1, WP_084311881.1, WP_084315164.1, WP_084314103.1, WP_084309670.1, WP_090416113.1, WP_084311386.1, WP_084313301.1, WP_084313058.1, WP_084310250.1, WP_084311643.1, WP_084311683.1, WP_084311923.1, WP_084313772.1, WP_084309447.1, WP_084313611.1, WP_084309449.1, WP_084310649.1, WP_084310034.1, WP_084313305.1, WP_084314510.1, WP_084315396.1, WP_084310793.1, WP_084309734.1, WP_084313852.1, WP_084310055.1, WP_084314604.1, WP_084313501.1, WP_084311682.1, WP_084313548.1, WP_084310688.1, WP_084311839.1, WP_084314079.1, WP_084311999.1, WP_084314218.1, WP_084311671.1, WP_084314613.1, WP_084311404.1, WP_084312678.1, WP_084311778.1, WP_084313011.1, WP_084312947.1, WP_084309669.1, WP_084310477.1, WP_084313848.1, WP_084309846.1, WP_084314818.1, WP_084311446.1, WP_084313829.1, WP_084309663.1, WP_084314216.1, WP_084314217.1, WP_084315277.1, WP_084315065.1, WP_084315066.1, WP_084314878.1, WP_084315067.1, WP_084314037.1, WP_084313555.1, WP_084314237.1, WP_084314236.1, WP_084310057.1, WP_084310051.1, WP_084309546.1, WP_084312669.1, WP_084309550.1, WP_084309547.1, WP_084314610.1, WP_084310326.1, WP_084310390.1, WP_084309954.1, WP_084309471.1, WP_084311047.1, WP_084311834.1, WP_084311915.1, WP_084315458.1, WP_084313624.1, WP_084309750.1, WP_084309849.1, WP_084311910.1, WP_084313536.1, WP_084313033.1, WP_084313851.1, WP_084312898.1, WP_084312667.1, WP_084313732.1, WP_084313997.1, WP_084314789.1, WP_084314969.1, WP_084312004.1, WP_084311773.1, WP_084309592.1, WP_084313404.1, WP_084313846.1, WP_084314843.1, WP_084314830.1, WP_084314606.1, WP_084314611.1, WP_084314903.1, WP_084313015.1, WP_084309885.1, WP_084314262.1, WP_084314264.1, WP_084311277.1, WP_084311280.1, WP_084310056.1, WP_084311135.1, WP_084312793.1, WP_084313571.1, WP_084314260.1, WP_084311757.1, WP_084310032.1, WP_084310427.1, WP_084313831.1, WP_084313830.1, WP_084314527.1

Subsystem: Cofactor and Prosthetic Group Biosynthesis